Lipopolysaccharide Biosynthesis / Recycling in Thioclava atlantica 13D2W 2
Subsystem of EMBL GEMs Thioclava atlantica 13D2W 2, a genome-scale metabolic model of Thioclava atlantica 13D2W 2. It holds 43 reactions and 19 genes.
The model file names no subsystems; reactions are grouped by the subsystem or pathway that their identifiers have in BiGG, VMH, KEGG or MetaCyc, so a group may be only a fragment of its pathway.

reaction | equation | compartment | EC | gene rule | PMID
KDOPS: 3-deoxy -D-manno-octulosonic -acid 8-phosphate synthase | D-Arabinose 5-phosphate + H2O + Phosphoenolpyruvate -> 3-Deoxy-D-manno-octulosonate 8-phosphate + Phosphate | cytosol | 2.5.1.55 | WP_038146892.1 | -
KDOPP: 3-deoxy-manno-octulosonate-8-phosphatase | H2O + 3-Deoxy-D-manno-octulosonate 8-phosphate -> 3-Deoxy-D-manno-2-octulosonate + Phosphate | cytosol | 3.1.3.45 | - | -
KDOCT2: 3-deoxy-manno-octulosonate cytidylyltransferase | CTP + 3-Deoxy-D-manno-2-octulosonate -> CMP-3-deoxy-D-manno-octulosonate + Diphosphate | cytosol | 2.7.7.38 | WP_038145601.1 | -
MOAT: 3-deoxy-D-manno-octulosonic acid transferase | CMP-3-deoxy-D-manno-octulosonate + 2,3,2'3'-Tetrakis(beta-hydroxymyristoyl)-D-glucosaminyl-1,6-beta-D-glucosamine 1,4'-bisphosphate -> CMP + H+ + KDO-lipid IV(A) | cytosol | 2.4.99.12 | WP_051855549.1 | -
MOAT2: 3-deoxy-D-manno-octulosonic acid transferase | CMP-3-deoxy-D-manno-octulosonate + KDO-lipid IV(A) -> CMP + H+ + KDO(2)-lipid IV(A) | cytosol | 2.4.99.13 | WP_051855549.1 | -
MOAT2N: 3-deoxy-D-manno-octulosonic acid transferase (glucosediaminyl) | CMP-3-deoxy-D-manno-octulosonate + KDO-lipid IV(A) (glucosediaminyl) -> CMP + H+ + KDO(2)-lipid IV(A) (glucosediaminyl) | cytosol | - | WP_051855549.1 | -
EDTXS1N: Endotoxin Synthesis (lauroyl transferase) (glucosediaminyl) | Dodecanoyl-ACP (n-C12:0ACP) + KDO(2)-lipid IV(A) (glucosediaminyl) -> Acyl carrier protein + KDO(2)-lipid IV(A) with laurate (glucosediaminyl) | cytosol | - | WP_038143475.1 | -
UAGAAT: UDP-N-acetylglucosamine acyltransferase | (R)-3-Hydroxytetradecanoyl-[acyl-carrier protein] + UDP-N-acetyl-D-glucosamine <-> Acyl carrier protein + UDP-3-O-(3-hydroxytetradecanoyl)-N-acetylglucosamine | cytosol | 2.3.1.129 | WP_038145229.1 or (WP_038073067.1 and WP_038145229.1) | -
UAGAATN: UDP-2-N-acetylglucose-2,3-diamine acyltransferase | (R)-3-Hydroxytetradecanoyl-[acyl-carrier protein] + UDP-2-N-acetylglucose-2,3-diamine <-> Acyl carrier protein + H+ + UDP-3-N-(3-hydroxytetradecanoyl)-2-N-acetylglucosediamine | cytosol | - | WP_038145229.1 | -
UHGADAN: UDP-3-N-2-N-acetylglucosediamine deacetylase | H2O + UDP-3-N-(3-hydroxytetradecanoyl)-2-N-acetylglucosediamine -> Acetate + UDP-3-N-(3-hydroxytetradecanoyl)-glucose-2,3-diamine | cytosol | - | - | -
U23GAATN: UDP-3-N-(3-hydroxymyristoyl)glucosediamine 2-N-acyltransferase | (R)-3-Hydroxytetradecanoyl-[acyl-carrier protein] + UDP-3-N-(3-hydroxytetradecanoyl)-glucose-2,3-diamine -> Acyl carrier protein + H+ + UDP-2,3-bis(3-hydroxytetradecanoyl)glucosediamine | cytosol | - | WP_038146095.1 | -
LPADSSN: Lipid A disaccaride synthase (glucosediaminyl) | 2,3-Bis(3-hydroxytetradecanoyl)-beta-D-glucosediamine 1-phosphate + UDP-2,3-bis(3-hydroxytetradecanoyl)glucosediamine -> H+ + UDP + Lipid A Disaccharide (glucosediaminyl) | cytosol | - | WP_038145225.1 | -
TDSKN: Tetraacyldisaccharide 4'kinase (glucosediaminyl) | ATP + Lipid A Disaccharide (glucosediaminyl) -> ADP + H+ + 2,3,2'3'-Tetrakis(beta-hydroxymyristoyl)-D-glucosaminyl-1,6-beta-D-glucosediaminyl 1,4'-bisphosphate | cytosol | - | - | -
MOATN: 3-deoxy-D-manno-octulosonic acid transferase (glucosediaminyl) | CMP-3-deoxy-D-manno-octulosonate + 2,3,2'3'-Tetrakis(beta-hydroxymyristoyl)-D-glucosaminyl-1,6-beta-D-glucosediaminyl 1,4'-bisphosphate -> CMP + H+ + KDO-lipid IV(A) (glucosediaminyl) | cytosol | - | WP_051855549.1 | -
USHDN: UDP-N-2,N-3-di-(3-hydroxyacyl)glucosediamine pyrophosphatase | H2O + UDP-2,3-bis(3-hydroxytetradecanoyl)glucosediamine -> 2 H+ + UMP + 2,3-Bis(3-hydroxytetradecanoyl)-beta-D-glucosediamine 1-phosphate | cytosol | - | WP_038144129.1 | -
UHGADA: UDP-3-O-acetylglucosamine deacetylase | H2O + UDP-3-O-(3-hydroxytetradecanoyl)-N-acetylglucosamine -> Acetate + UDP-3-O-(3-hydroxytetradecanoyl)-D-glucosamine | cytosol | 3.5.1.108 | WP_038147314.1 | -
U23GAAT: UDP-3-O-(3-hydroxymyristoyl)glucosamine acyltransferase | (R)-3-Hydroxytetradecanoyl-[acyl-carrier protein] + UDP-3-O-(3-hydroxytetradecanoyl)-D-glucosamine -> Acyl carrier protein + H+ + UDP-2,3-bis(3-hydroxytetradecanoyl)glucosamine | cytosol | 2.3.1.191 | WP_038146095.1 | -
LPADSS: Lipid A disaccaride synthase | 2,3-Bis(3-hydroxytetradecanoyl)-beta-D-glucosaminyl 1-phosphate + UDP-2,3-bis(3-hydroxytetradecanoyl)glucosamine -> H+ + Lipid A Disaccharide + UDP | cytosol | 2.4.1.182 | WP_038145225.1 | -
TDSK: Tetraacyldisaccharide 4'kinase | ATP + Lipid A Disaccharide -> ADP + H+ + 2,3,2'3'-Tetrakis(beta-hydroxymyristoyl)-D-glucosaminyl-1,6-beta-D-glucosamine 1,4'-bisphosphate | cytosol | 2.7.1.130 | WP_038146428.1 | -
USHD: UDP-sugar hydrolase | H2O + UDP-2,3-bis(3-hydroxytetradecanoyl)glucosamine -> 2 H+ + 2,3-Bis(3-hydroxytetradecanoyl)-beta-D-glucosaminyl 1-phosphate + UMP | cytosol | 3.6.1.54 | WP_038144129.1 | -
EDTXS2N: Endotoxin Synthesis (myristoyl transferase) (glucosediaminyl) | Myristoyl-ACP (n-C14:0ACP) + KDO(2)-lipid IV(A) with laurate (glucosediaminyl) -> Acyl carrier protein + KDO(2)-lipid (A) (glucosediaminyl) | cytosol | - | - | -
HEPT1N: Heptosyltransferase I (LPS core synthesis) (glucosediaminyl) | ADP-L-glycero-D-manno-heptose + KDO(2)-lipid (A) (glucosediaminyl) -> ADP + H+ + Heptosyl-kdo2-lipidA (glucosediaminyl) | cytosol | - | - | -
HEPT2N: Heptosyltransferase II (LPS core synthesis) (glucosediaminyl) | ADP-L-glycero-D-manno-heptose + Heptosyl-kdo2-lipidA (glucosediaminyl) -> ADP + H+ + Heptosyl-heptosyl-kdo2-lipidA (glucosediaminyl) | cytosol | - | - | -
GLCTR4N: Glucosyltransferase (LPS core synthesis) (glucosediamine) (glucosyl-(1->4Hep1)-heptosyl-(1->3)-heptosyl-(1->5)-kdo2-lipidA) | UDPglucose + Heptosyl-heptosyl-kdo2-lipidA (glucosediaminyl) -> H+ + UDP + Glucosyl-heptosyl-heptosyl-kdo2-lipidA (glucosediamine) | cytosol | - | WP_038148687.1 | -
HEPT5N: Heptosyltransferase (LPS core synthesis) (glucosediamine) (heptosyl-(1->3Hep2)-glucosyl-(1->4Hep1)-heptosyl-(1->3)-heptosyl-(1->5)-kdo2-lipidA) | ADP-L-glycero-D-manno-heptose + Glucosyl-heptosyl-heptosyl-kdo2-lipidA (glucosediamine) -> ADP + H+ + Heptosyl-glucosyl-heptosyl-heptosyl-kdo2-lipidA (glucosediamine) | cytosol | - | - | -
GM2LIPAabcpp: Geobacter metallireucens modelified lipid A transport via ABC system (periplasm) | ATP [cytosol] + H2O [cytosol] + Heptosyl-glucosyl-heptosyl-heptosyl-kdo2-lipidA (glucosediamine) [cytosol] -> ADP [cytosol] + H+ [cytosol] + Phosphate [cytosol] + Heptosyl-glucosyl-heptosyl-heptosyl-kdo2-lipidA (glucosediamine) [periplasm] | several | - | WP_038144218.1 | -
LA4NTGM2pp: 4-amino-4-deoxy-L-arabinotransferase (LPS lipid A modification, periplasmic face of membrane)) | Undecaprenyl phosphate-4-amino-4-deoxy-L-arabinose + Heptosyl-glucosyl-heptosyl-heptosyl-kdo2-lipidA (glucosediamine) -> Undecaprenyl phosphate + 4-Amino-4-deoxy-L-arabinose modified core oligosaccharide lipid A (G. metallireducens, variant 2) | periplasm | - | WP_051856120.1 | -
GM2LIPAabctex: G. metallireducens core lipid A transport via ABC system (periplasm to extracellular) | ATP [cytosol] + H2O [cytosol] + 4-Amino-4-deoxy-L-arabinose modified core oligosaccharide lipid A (G. metallireducens, variant 2) [periplasm] -> ADP [cytosol] + H+ [cytosol] + Phosphate [cytosol] + 4-Amino-4-deoxy-L-arabinose modified core oligosaccharide lipid A (G. metallireducens, variant 2) [extracellular space] | several | - | - | -
UDCPPtppi: Undecaprenyl phosphate transport (cytoplasm to periplasm) | Undecaprenyl phosphate [periplasm] -> Undecaprenyl phosphate [cytosol] | several | - | - | -
OGLT: Galactosyltransferase LPS O antigen biosynthesis | Undecaprenyl phosphate + UDPgalactose -> UMP + Undecaprenyl-diphosphate-galactose | cytosol | - | - | -
ORLT: Rhamnosyl transferase LPS O antigen biosynthesis | DTDP-L-rhamnose + Undecaprenyl-diphosphate-galactose -> DTDP + H+ + Undecaprenyl-diphosphate-galactose-rhamnose | cytosol | - | - | -
OMLT: Mannosyl transferase LPS O antigen biosynthesis | GDP-D-mannose + Undecaprenyl-diphosphate-galactose-rhamnose -> GDP + H+ + Undecaprenyl-diphosphate-galactose-rhamnose-mannose | cytosol | - | - | -
OALT: Abequosyl transferase LPS O antigen biosynthesis | Undecaprenyl-diphosphate-galactose-rhamnose-mannose + CDP-abequose -> CDP + H+ + Undecaprenyl diphosphate galactose-rhamnose-mannose-abequose | cytosol | - | - | -
S7PI: Sedoheptulose 7-phosphate isomerase | Sedoheptulose 7-phosphate -> D-Glycero-D-manno-heptose 7-phosphate | cytosol | 5.3.1.28 | WP_038144467.1 | -
GMHEPK: D-glycero-D-manno-heptose 7-phosphate kinase | ATP + D-Glycero-D-manno-heptose 7-phosphate -> ADP + D-Glycero-D-manno-heptose 1,7-bisphosphate + H+ | cytosol | - | WP_026155630.1 | -
GMHEPPA: D-glycero-D-manno-heptose 1,7-bisphosphate phosphatase | D-Glycero-D-manno-heptose 1,7-bisphosphate + H2O -> D-Glycero-D-manno-heptose 1-phosphate + Phosphate | cytosol | - | - | -
GMHEPAT: D-glycero-D-manno-hepose 1-phosphate adenyltransferase | ATP + D-Glycero-D-manno-heptose 1-phosphate + H+ -> ADP-D-glycero-D-manno-heptose + Diphosphate | cytosol | 2.7.7.70 | WP_026155630.1 | -
AGMHE: ADP-D-glycero-D-manno-heptose epimerase | ADP-D-glycero-D-manno-heptose -> ADP-L-glycero-D-manno-heptose | cytosol | 5.1.3.20 | - | -
UACGAMDH: UDP-N-acetylglucosamine 3-dehydrogenase, NAD-dependent | NAD+ + UDP-N-acetyl-D-glucosamine <-> H+ + NADH + UDP-2-acetamido-2-deoxy-alpha-D-ribo-hexopyranos-3-ulose | cytosol | - | - | -
UACGAMOAT: UDP-2-acetamido-2-deoxy-alpha-D-ribo-hexopyranos-3-ulose 3-aminotransferase | L-Glutamate + UDP-2-acetamido-2-deoxy-alpha-D-ribo-hexopyranos-3-ulose <-> 2-Oxoglutarate + UDP-2-N-acetylglucose-2,3-diamine | cytosol | - | WP_038143557.1 | -
UDPKAAT: UDP-4''-ketopentose:UDP-4-amino-4-deoxy-L-arabinose aminotransferase | L-Glutamate + UDP-4-keto-pyranose <-> 2-Oxoglutarate + Uridine 5''-diphospho-{beta}-4-deoxy-4-amino-L-arabinose | cytosol | 2.6.1.87 | WP_038142668.1 or WP_038147250.1 | -
UDPGDC: UDP-glucuronate C-4'' decarboxylase | NAD+ + UDP-D-glucuronate -> CO2 + NADH + UDP-4-keto-pyranose | cytosol | 1.1.1.305 | - | -
ULA4Ntppi: Transport (cytoplasm to periplasm) | Undecaprenyl phosphate-4-amino-4-deoxy-L-arabinose [cytosol] -> Undecaprenyl phosphate-4-amino-4-deoxy-L-arabinose [periplasm] | several | - | - | -